Thiamine diphosphate biosynthesis in Helicobacter mehlei

Class: Cofactor biosynthesis. Proteins placed by automatic annotation (unreviewed entries).

Sub-pathway: thiamine phosphate from 4-amino-2-methyl-5-diphosphomethylpyrimidine and 4-methyl-5-(2-phosphoethyl)-thiazole
Step 1 of 1: thiamine phosphate synthase (EC 2.5.1.3). Genes: thiE (FNE76_04965, A0A553UU95)
  4-methyl-5-(2-phosphooxyethyl)-thiazole + 4-amino-2-methyl-5-(diphosphooxymethyl)pyrimidine + H(+) = thiamine phosphate + diphosphate [RHEA:22328]
  2-(2-carboxy-4-methylthiazol-5-yl)ethyl phosphate + 4-amino-2-methyl-5-(diphosphooxymethyl)pyrimidine + 2 H(+) = thiamine phosphate + CO2 + diphosphate [RHEA:47848]
  2-[(2R,5Z)-2-carboxy-4-methylthiazol-5(2H)-ylidene]ethyl phosphate + 4-amino-2-methyl-5-(diphosphooxymethyl)pyrimidine + 2 H(+) = thiamine phosphate + CO2 + diphosphate [RHEA:47844]

Sub-pathway: thiamine diphosphate from thiamine phosphate
Step 1 of 1: thiamine-phosphate kinase (EC 2.7.4.16). Genes: thiL (FNE76_03610, A0A553V066)
  thiamine phosphate + ATP = thiamine diphosphate + ADP [RHEA:15913]

Not placed at a step:
Member: phosphomethylpyrimidine synthase (EC 4.1.99.17). Genes: thiC (FNE76_03360, A0A553V010)
  5-amino-1-(5-phospho-beta-D-ribosyl)imidazole + S-adenosyl-L-methionine = 4-amino-2-methyl-5-(phosphooxymethyl)pyrimidine + CO + 5'-deoxyadenosine + formate + L-methionine + 3 H(+) [RHEA:24840]
Member: thiazole synthase (EC 2.8.1.10). Genes: thiG (FNE76_06030, A0A553UPF7)
  [ThiS sulfur-carrier protein]-C-terminal-Gly-aminoethanethioate + 2-iminoacetate + 1-deoxy-D-xylulose 5-phosphate = [ThiS sulfur-carrier protein]-C-terminal Gly-Gly + 2-[(2R,5Z)-2-carboxy-4-methylthiazol-5(2H)-ylidene]ethyl phosphate + 2 H2O + H(+) [RHEA:26297]
